Protein biosynthesis > ribosome biogenesis > large ribosomal subunit (LSU) > LSU processome > pre-60S ribosomal subunit nuclear assembly > assembly factor (RPF1)
Spirodela polyrhiza, MapMan bin assignment (MapMan store resource 545)

Identifier: 17.1.2.2.1.4
Parent bin: Protein biosynthesis > ribosome biogenesis > large ribosomal subunit (LSU) > LSU processome > pre-60S ribosomal subunit nuclear assembly

Genes assigned to this bin (1):
- spipo10g0042200
